Pyridoxine 5'-phosphate biosynthesis in Pandoraea thiooxydans

Class: Cofactor biosynthesis. Proteins placed by automatic annotation (unreviewed entries).

Sub-pathway: pyridoxine 5'-phosphate from D-erythrose 4-phosphate
Step 3 of 5: phosphoserine transaminase (EC 2.6.1.52). Genes: serC (ABW99_12620, A0A0G3EWZ3)
  O-phospho-L-serine + 2-oxoglutarate = 3-phosphooxypyruvate + L-glutamate [RHEA:14329]
  4-(phosphooxy)-L-threonine + 2-oxoglutarate = (R)-3-hydroxy-2-oxo-4-phosphooxybutanoate + L-glutamate [RHEA:16573]
Step 3 of 5: phosphoserine transaminase (EC 2.6.1.52). Genes: serC (ABW99_11140, A0A0G3EVB8)
  4-(phosphooxy)-L-threonine + 2-oxoglutarate = (R)-3-hydroxy-2-oxo-4-phosphooxybutanoate + L-glutamate [RHEA:16573]
  O-phospho-L-serine + 2-oxoglutarate = 3-phosphooxypyruvate + L-glutamate [RHEA:14329]
Step 4 of 5: 4-hydroxythreonine-4-phosphate dehydrogenase (EC 1.1.1.262). Genes: pdxA (ABW99_13535, A0A0G3EQ34)
  4-(phosphooxy)-L-threonine + NAD(+) = 3-amino-2-oxopropyl phosphate + CO2 + NADH [RHEA:32275]
Step 5 of 5: pyridoxine 5'-phosphate synthase (EC 2.6.99.2). Genes: pdxJ (ABW99_12680, A0A0G3ESE8)
  3-amino-2-oxopropyl phosphate + 1-deoxy-D-xylulose 5-phosphate = pyridoxine 5'-phosphate + phosphate + 2 H2O + H(+) [RHEA:15265]
